ZNF668
Organism: Homo sapiens
Evidence: text mining, prediction, high-throughput screens or automatic expansion of pathway diagrams; not curated as such by hand
Identifier: Q96K58
Protein name: Zinc finger protein 668

Text-mined or predicted regulation:
1. Transcription factors without a cited paper, each regulates transcription of ZNF668: E2F1, ETS1, FOS, HNF4A, MITF, STAT1, TFAP2C [PAZAR, DoRothEA confidence D]; EGR1, ZNF263 [ENCODE-proximal, PAZAR, DoRothEA confidence D]; ELF5, ELK1, HBP1, KMT2B, SIX5, SRF, TGIF2, ZBTB11, ZNF592 [ReMap, DoRothEA confidence D]; FOSL1, GABPA [ENCODE-proximal]